AGORA2 Enterococcus faecalis ERR2221228: Glycolysis/gluconeogenesis
Organism: Enterococcus faecalis ERR2221228
30 reactions and 35 genes.

1. 6-phospho-beta-glucosidase, EC 3.2.1.86
   Water + Salicin 6-phosphate -> 2-(Hydroxymethyl)phenol + D-Glucose 6-phosphate  (cytosol)
   Genes: ERR2221228.contigs.RAST.CDS.1413 or ERR2221228.contigs.RAST.CDS.1761 or ERR2221228.contigs.RAST.CDS.1760 or ERR2221228.contigs.RAST.CDS.2476 or ERR2221228.contigs.RAST.CDS.1741 or ERR2221228.contigs.RAST.CDS.2285 or ERR2221228.contigs.RAST.CDS.2591

2. alpha-D-Glucose 6-phosphate ketol-isomerase, EC 5.3.1.9
   D-Glucose 6-phosphate <-> beta-D-glucose 6-phosphate  (cytosol)
   Genes: ERR2221228.contigs.RAST.CDS.2481

3. beta-D-Glucose 6-phosphate ketol-isomerase, EC 5.3.1.9
   beta-D-glucose 6-phosphate <-> D-Fructose 6-phosphate  (cytosol)
   Genes: ERR2221228.contigs.RAST.CDS.2481

4. Phosphofructokinase, EC 2.7.1.11
   ATP + D-Fructose 6-phosphate -> ADP + D-Fructose 1,6-bisphosphate + proton  (cytosol)
   Genes: ERR2221228.contigs.RAST.CDS.124

5. Fructose-Bisphosphate Aldolase, EC 4.1.2.13
   D-Fructose 1,6-bisphosphate <-> Dihydroxyacetone phosphate + Glyceraldehyde 3-phosphate  (cytosol)
   Genes: ERR2221228.contigs.RAST.CDS.1483

6. Triose-Phosphate Isomerase, EC 5.3.1.1
   Dihydroxyacetone phosphate <-> Glyceraldehyde 3-phosphate  (cytosol)
   Genes: ERR2221228.contigs.RAST.CDS.1956

7. Glyceraldehyde-3-Phosphate Dehydrogenase, EC 1.2.1.12, 1.2.1.59
   Glyceraldehyde 3-phosphate + Nicotinamide adenine dinucleotide + hydrogenphosphate <-> 3-Phospho-D-glyceroyl phosphate + proton + Nicotinamide adenine dinucleotide - reduced  (cytosol)
   Genes: ERR2221228.contigs.RAST.CDS.1958 or ERR2221228.contigs.RAST.CDS.2517

8. Phosphoglycerate Kinase, EC 2.7.2.3
   3-Phospho-D-glycerate + ATP <-> 3-Phospho-D-glyceroyl phosphate + ADP  (cytosol)
   Genes: ERR2221228.contigs.RAST.CDS.1957

9. Fructose-Bisphosphatase, EC 3.1.3.11
   D-Fructose 1,6-bisphosphate + Water -> D-Fructose 6-phosphate + hydrogenphosphate  (cytosol)
   Genes: ERR2221228.contigs.RAST.CDS.2497

10. Glucose-6-Phosphate Isomerase, EC 5.3.1.9
   D-Glucose 6-phosphate <-> D-Fructose 6-phosphate  (cytosol)
   Genes: ERR2221228.contigs.RAST.CDS.2481

11. phosphoglucomutase, EC 5.4.2.2
   beta D-Glucose 1-phosphate <-> beta-D-glucose 6-phosphate  (cytosol)
   Genes: ERR2221228.contigs.RAST.CDS.204 or ERR2221228.contigs.RAST.CDS.1305

12. Phosphoglucomutase, EC 5.4.2.2, 5.4.2.5, 5.4.2.8
   D-Glucose 1-phosphate <-> D-Glucose 6-phosphate  (cytosol)

13. Salicin 6 phosphate glucohydrolase, EC 3.2.1.86
   Water + Salicin 6-phosphate -> 2-(Hydroxymethyl)phenol + beta-D-glucose 6-phosphate  (cytosol)
   Genes: ERR2221228.contigs.RAST.CDS.2285 or ERR2221228.contigs.RAST.CDS.1741 or ERR2221228.contigs.RAST.CDS.2476 or ERR2221228.contigs.RAST.CDS.1760 or ERR2221228.contigs.RAST.CDS.1761 or ERR2221228.contigs.RAST.CDS.1413 or ERR2221228.contigs.RAST.CDS.2591

14. Arbutin 6-phosphate glucohydrolase, EC 3.2.1.86
   Arbutin 6-phosphate + Water -> D-Glucose 6-phosphate + Hydroquinone  (cytosol)
   Genes: ERR2221228.contigs.RAST.CDS.1761 or ERR2221228.contigs.RAST.CDS.1413 or ERR2221228.contigs.RAST.CDS.2285 or ERR2221228.contigs.RAST.CDS.1741 or ERR2221228.contigs.RAST.CDS.2476 or ERR2221228.contigs.RAST.CDS.1760 or ERR2221228.contigs.RAST.CDS.2591

15. Arbutin 6-phosphate glucohydrolase, EC 3.2.1.86
   Arbutin 6-phosphate + Water -> beta-D-glucose 6-phosphate + Hydroquinone  (cytosol)
   Genes: ERR2221228.contigs.RAST.CDS.1413 or ERR2221228.contigs.RAST.CDS.1761 or ERR2221228.contigs.RAST.CDS.2285 or ERR2221228.contigs.RAST.CDS.1741 or ERR2221228.contigs.RAST.CDS.1760 or ERR2221228.contigs.RAST.CDS.2476 or ERR2221228.contigs.RAST.CDS.2591

16. Acetyl Coenzyme A Synthetase, EC 6.2.1.1
   Acetate + ATP + Coenzyme A -> Acetyl-CoA + AMP + Diphosphate  (cytosol)

17. pyruvate dehydrogenase (dihydrolipoamide) reversible, EC 2.3.1.12
   S-Acetyldihydrolipoamide + Coenzyme A <-> Acetyl-CoA + dihydrolipoamide  (cytosol)
   Genes: ERR2221228.contigs.RAST.CDS.1092

18. pyruvate dehydrogenase (dihydrolipoamide dehydrogenase), EC 1.8.1.4
   dihydrolipoamide + Nicotinamide adenine dinucleotide -> proton + lipoamide + Nicotinamide adenine dinucleotide - reduced  (cytosol)
   Genes: ERR2221228.contigs.RAST.CDS.2642 or ERR2221228.contigs.RAST.CDS.1091

19. alcohol dehydrogenase (ethanol), EC 1.1.1.1, 1.1.1.71
   Ethanol + Nicotinamide adenine dinucleotide <-> Acetaldehyde + proton + Nicotinamide adenine dinucleotide - reduced  (cytosol)
   Genes: ERR2221228.contigs.RAST.CDS.942 or ERR2221228.contigs.RAST.CDS.2618

20. 6-phospho-beta-glucosidase, EC 3.2.1.86
   6-Phospho-beta-D-glucosyl-(1,4)-D-glucose + Water -> D-Glucose 6-phosphate + D-glucose  (cytosol)
   Genes: ERR2221228.contigs.RAST.CDS.1761 or ERR2221228.contigs.RAST.CDS.1413 or ERR2221228.contigs.RAST.CDS.2285 or ERR2221228.contigs.RAST.CDS.1741 or ERR2221228.contigs.RAST.CDS.2476 or ERR2221228.contigs.RAST.CDS.1760 or ERR2221228.contigs.RAST.CDS.2591

21. aldose 1-epimerase (glucose), reversible, EC 5.1.3.3
   beta D-glucose <-> D-glucose  (cytosol)
   Genes: ERR2221228.contigs.RAST.CDS.205 or ERR2221228.contigs.RAST.CDS.193

22. Hexokinase (D-Glucose:ATP), EC 2.7.1.1, 2.7.1.2
   ATP + D-glucose -> ADP + D-Glucose 6-phosphate + proton  (cytosol)
   Genes: ERR2221228.contigs.RAST.CDS.328

23. Enolase, EC 4.2.1.11
   D-Glycerate 2-phosphate <-> Water + Phosphoenolpyruvate  (cytosol)
   Genes: ERR2221228.contigs.RAST.CDS.1955

24. Pyruvate Kinase, EC 2.7.1.40
   ADP + proton + Phosphoenolpyruvate -> ATP + Pyruvate  (cytosol)
   Genes: ERR2221228.contigs.RAST.CDS.125

25. L-Lactate Dehydrogenase, EC 1.1.1.27
   L-lactate + Nicotinamide adenine dinucleotide <-> proton + Nicotinamide adenine dinucleotide - reduced + Pyruvate  (cytosol)
   Genes: ERR2221228.contigs.RAST.CDS.643 or ERR2221228.contigs.RAST.CDS.1777

26. Pyruvate,phosphate dikinase., EC 2.7.9.1
   ATP + hydrogenphosphate + Pyruvate -> AMP + proton + Phosphoenolpyruvate + Diphosphate  (cytosol)
   Genes: ERR2221228.contigs.RAST.CDS.170

27. fructose-1-phosphate kinase, EC 2.7.1.56
   ATP + D-Fructose 1-phosphate -> ADP + D-Fructose 1,6-bisphosphate + proton  (cytosol)
   Genes: (ERR2221228.contigs.RAST.CDS.2214 or ERR2221228.contigs.RAST.CDS.730) and (ERR2221228.contigs.RAST.CDS.730 or ERR2221228.contigs.RAST.CDS.697)

28. ATPD-glucose 6-phosphotransferase, EC 2.7.1.1
   ATP + beta D-glucose -> ADP + beta-D-glucose 6-phosphate + proton  (cytosol)
   Genes: ERR2221228.contigs.RAST.CDS.328

29. Phosphofructokinase, EC 2.7.1.11
   ATP + D-Tagatose 6-phosphate -> ADP + proton + D-Tagatose 1,6-biphosphate  (cytosol)
   Genes: ((ERR2221228.contigs.RAST.CDS.730 or ERR2221228.contigs.RAST.CDS.697) and (ERR2221228.contigs.RAST.CDS.730 or ERR2221228.contigs.RAST.CDS.2214)) or ERR2221228.contigs.RAST.CDS.124

30. Phosphoglycerate Mutase, EC 5.4.2.1, 5.4.2.11, 5.4.2.12
   D-Glycerate 2-phosphate <-> 3-Phospho-D-glycerate  (cytosol)
   Genes: ERR2221228.contigs.RAST.CDS.1834 or ERR2221228.contigs.RAST.CDS.84

Genes: ERR2221228.contigs.RAST.CDS.1413, ERR2221228.contigs.RAST.CDS.1761, ERR2221228.contigs.RAST.CDS.1760, ERR2221228.contigs.RAST.CDS.2476, ERR2221228.contigs.RAST.CDS.1741, ERR2221228.contigs.RAST.CDS.2285, ERR2221228.contigs.RAST.CDS.2591, ERR2221228.contigs.RAST.CDS.942, ERR2221228.contigs.RAST.CDS.2618, ERR2221228.contigs.RAST.CDS.1955, ERR2221228.contigs.RAST.CDS.1483, ERR2221228.contigs.RAST.CDS.2497, ERR2221228.contigs.RAST.CDS.2214, ERR2221228.contigs.RAST.CDS.730, ERR2221228.contigs.RAST.CDS.697, ERR2221228.contigs.RAST.CDS.2481, ERR2221228.contigs.RAST.CDS.205, ERR2221228.contigs.RAST.CDS.193, ERR2221228.contigs.RAST.CDS.1958, ERR2221228.contigs.RAST.CDS.2517, ERR2221228.contigs.RAST.CDS.328, ERR2221228.contigs.RAST.CDS.643, ERR2221228.contigs.RAST.CDS.1777, ERR2221228.contigs.RAST.CDS.1092, ERR2221228.contigs.RAST.CDS.2642, ERR2221228.contigs.RAST.CDS.1091, ERR2221228.contigs.RAST.CDS.124, ERR2221228.contigs.RAST.CDS.1957, ERR2221228.contigs.RAST.CDS.1834, ERR2221228.contigs.RAST.CDS.84, ERR2221228.contigs.RAST.CDS.204, ERR2221228.contigs.RAST.CDS.1305, ERR2221228.contigs.RAST.CDS.170, ERR2221228.contigs.RAST.CDS.125, ERR2221228.contigs.RAST.CDS.1956